One subsystem of EMBL GEMs Kitasatospora aureofaciens DM 1, a genome-scale metabolic model of Kitasatospora aureofaciens DM 1: 6 reactions and 7 genes.
The model file names no subsystems; reactions are grouped by the subsystem or pathway that their identifiers have in BiGG, VMH, KEGG or MetaCyc, so a group may be only a fragment of its pathway.

reaction | equation | compartment | EC | gene rule | PMID
Acetyl CoA C acyltransferase  decanoyl CoA | Acetyl-CoA + Decanoyl CoA <=> 3-Oxododecanoyl-CoA + CoA | cytosol | 2.3.1.16 | IE236_RS14675 [WP_030286575_1] | -
Acetyl CoA C acyltransferase  dodecanoyl CoA | Acetyl-CoA + Dodecanoyl CoA n C120CoA <=> 3-Oxotetradecanoyl-CoA + CoA | cytosol | - | IE236_RS14675 [WP_030286575_1] | -
Acyl CoA dehydrogenase  2 methylbutnoyl CoA | O2 + 2 2-Methylbutanoyl-CoA => 2 H2O + 2 Trans-2-Methylbut-2-enoyl-CoA | cytosol | 1.3.99.2 | IE236_RS29945 [WP_030556881_1] or IE236_RS31050 [WP_078958709_1] | -
Acyl CoA dehydrogenase  decanoyl CoA | NAD+ + Decanoyl CoA <=> Trans-Dec-2-enoyl-CoA + H+ + NADH | cytosol | 1.1.1, 1.3.99.3 | IE236_RS01060 [WP_030279792_1] or WP_046385436.1 | -
Acyl CoA dehydrogenase  dodecanoyl CoA | NAD+ + Dodecanoyl CoA n C120CoA <=> H+ + NADH + Trans Dodec 2 enoyl CoA | cytosol | - | IE236_RS01060 [WP_030279792_1] or WP_046385436.1 | -
B-ketoacyl synthetase (n-C14:0) | Acetyl-CoA + 17 H+ + 6 Malonyl-CoA + 12 NADPH => 6 CO2 + 7 CoA + 5 H2O + 12 NADP+ + Tetradecanoate (n-C14:0) | cytosol | 2.3.1.41 | IE236_RS00915 [WP_030279847_1] and fabF [WP_030287577_1] | -

Subsystem: Lipids